Protein translocation > chloroplast > thylakoid membrane Tat translocation system > component Tha4
Allium sativum, MapMan bin assignment (PLAZA 5.0)

Identifier: 23.1.6.2
Parent bin: Protein translocation > chloroplast > thylakoid membrane Tat translocation system

Genes assigned to this bin (2):
- Asa1G01148
- Asa3G00354
